N(7)-methylguanine-tRNA biosynthesis in Aureococcus anophagefferens

Class: tRNA modification. Proteins placed by automatic annotation (unreviewed entries).

Member: tRNA (guanine(46)-N(7))-methyltransferase (EC 2.1.1.33). Genes: AURANDRAFT_58612 (F0XYS3)
  guanosine(46) in tRNA + S-adenosyl-L-methionine = N(7)-methylguanosine(46) in tRNA + S-adenosyl-L-homocysteine [RHEA:42708]
